Organism: Citricoccus muralis P2, genome GCF_029637705.1 (Actinomycetota); 2 of 9 orthologous groups of one pathway present.

- UbiH, 2-polyprenyl-6-methoxyphenol hydroxylase (COG0654; EC 1.14.13.240): P8192_RS06795 (WP_278159526.1, 649 aa), P8192_RS13210 (WP_278157469.1, 402 aa), P8192_RS13245 (WP_278157476.1, 629 aa)
- UbiG, 2-polyprenyl-6-hydroxyphenol methylase (COG2227; EC 2.1.1.222): P8192_RS00775 (WP_278157791.1, 537 aa)
Not found in this genome: UbiC (COG3161), UbiA (COG0382), UbiD (COG0043), UbiX (COG0163), AarF (COG0661), COQ7 (COG2941), COQ4 (COG5031)

Pathway or system: Ubiquinone biosynthesis.
